Regulon: LOC103319698 targets
Species: Prunus mume
Database: PlantRegMap
Product: ethylene-responsive transcription factor SHINE 2-like
Method: promoter motif matches that lie in conserved elements or pass the FunTFBS conservation filter

Targets with a functional binding site (FunTFBS) (417):
LOC103318565, LOC103318585, LOC103318618, LOC103318656, LOC103318768, LOC103318792, LOC103318799, LOC103318813, LOC103318874, LOC103318880, LOC103318986, LOC103319142, LOC103319268, LOC103319349, LOC103319400, LOC103319447, LOC103319505, LOC103319631, LOC103319689, LOC103319728, LOC103319769, LOC103319864, LOC103320041, LOC103320073, LOC103320078,
LOC103320176, LOC103320339, LOC103320343, LOC103320344, LOC103320443, LOC103320476, LOC103320568, LOC103320609, LOC103320611, LOC103320627, LOC103320691, LOC103320755, LOC103320757, LOC103320829, LOC103320846, LOC103320906, LOC103320917, LOC103320919, LOC103320932, LOC103320934, LOC103321007, LOC103321041, LOC103321095, LOC103321105, LOC103321133,
LOC103321310, LOC103321461, LOC103321591, LOC103321632, LOC103321638, LOC103321639, LOC103321703, LOC103321714, LOC103321729, LOC103321779, LOC103321780, LOC103321809, LOC103321880, LOC103321914, LOC103321934, LOC103322030, LOC103322034, LOC103322073, LOC103322190, LOC103322192, LOC103322366, LOC103322641, LOC103322663, LOC103322747, LOC103322800,
LOC103322814, LOC103322903, LOC103323002, LOC103323019, LOC103323061, LOC103323218, LOC103323238, LOC103323251, LOC103323259, LOC103323327, LOC103323341, LOC103323348, LOC103323445, LOC103323453, LOC103323505, LOC103323654, LOC103323663, LOC103323686, LOC103323767, LOC103323782, LOC103323798, LOC103323804, LOC103323858, LOC103323943, LOC103323948,
LOC103323952, LOC103324010, LOC103324060, LOC103324334, LOC103324385, LOC103324403, LOC103324431, LOC103324447, LOC103324449, LOC103324634, LOC103324739, LOC103324813, LOC103324869, LOC103324888, LOC103325001, LOC103325261, LOC103325319, LOC103325337, LOC103325385, LOC103325448, LOC103325454, LOC103325642, LOC103325823, LOC103325899, LOC103325954,
LOC103326066, LOC103326347, LOC103326659, LOC103326827, LOC103326938, LOC103327081, LOC103327096, LOC103327195, LOC103327251, LOC103327260, LOC103327283, LOC103327542, LOC103327543, LOC103327589, LOC103327599, LOC103327608, LOC103327637, LOC103327701, LOC103327702, LOC103327765, LOC103327806, LOC103327851, LOC103327864, LOC103327940, LOC103327979,
LOC103328042, LOC103328093, LOC103328115, LOC103328158, LOC103328159, LOC103328285, LOC103328494, LOC103328538, LOC103328876, LOC103328887, LOC103329034, LOC103329051, LOC103329088, LOC103329279, LOC103329306, LOC103329503, LOC103329514, LOC103329573, LOC103329575, LOC103329852, LOC103329871, LOC103329873, LOC103329943, LOC103329959, LOC103329960,
LOC103330064, LOC103330092, LOC103330297, LOC103330385, LOC103330421, LOC103330499, LOC103330549, LOC103330577, LOC103330691, LOC103330917, LOC103331285, LOC103331313, LOC103331511, LOC103331512, LOC103331514, LOC103331525, LOC103331543, LOC103331743, LOC103331843, LOC103331857, LOC103331901, LOC103331945, LOC103331966, LOC103332030, LOC103332034,
LOC103332163, LOC103332281, LOC103332296, LOC103332658, LOC103332673, LOC103332699, LOC103332706, LOC103332795, LOC103332920, LOC103332932, LOC103332998, LOC103333047, LOC103333067, LOC103333075, LOC103333110, LOC103333148, LOC103333149, LOC103333155, LOC103333182, LOC103333344, LOC103333369, LOC103333392, LOC103333506, LOC103333507, LOC103333549,
LOC103333634, LOC103333745, LOC103333746, LOC103333790, LOC103333816, LOC103333930, LOC103333945, LOC103333952, LOC103333979, LOC103333981, LOC103334030, LOC103334106, LOC103334117, LOC103334129, LOC103334130, LOC103334131, LOC103334135, LOC103334139, LOC103334146, LOC103334306, LOC103334328, LOC103334335, LOC103334449, LOC103334451, LOC103334495,
LOC103334716, LOC103334793, LOC103334819, LOC103334857, LOC103334883, LOC103334922, LOC103335345, LOC103335375, LOC103335797, LOC103335831, LOC103335961, LOC103335962, LOC103336118, LOC103336271, LOC103336516, LOC103336530, LOC103336538, LOC103336540, LOC103336541, LOC103336594, LOC103336646, LOC103336654, LOC103336732, LOC103336759, LOC103336848,
LOC103336852, LOC103336856, LOC103336861, LOC103336886, LOC103336982, LOC103337162, LOC103337171, LOC103337182, LOC103337350, LOC103337453, LOC103337560, LOC103337613, LOC103337731, LOC103337754, LOC103337786, LOC103337836, LOC103337837, LOC103337863, LOC103338112, LOC103338155, LOC103338179, LOC103338183, LOC103338204, LOC103338216, LOC103338222,
LOC103338250, LOC103338285, LOC103338286, LOC103338302, LOC103338337, LOC103338416, LOC103338445, LOC103338471, LOC103338474, LOC103338534, LOC103338544, LOC103338546, LOC103338683, LOC103338752, LOC103338769, LOC103338873, LOC103338898, LOC103338900, LOC103338971, LOC103338981, LOC103338987, LOC103339038, LOC103339159, LOC103339168, LOC103339172,
LOC103339189, LOC103339314, LOC103339317, LOC103339391, LOC103339612, LOC103339664, LOC103339790, LOC103339882, LOC103339923, LOC103339958, LOC103339965, LOC103339966, LOC103339974, LOC103340008, LOC103340092, LOC103340130, LOC103340156, LOC103340363, LOC103340570, LOC103340745, LOC103340754, LOC103340856, LOC103340873, LOC103341074, LOC103341202,
LOC103341305, LOC103341319, LOC103341348, LOC103341415, LOC103341636, LOC103341645, LOC103341650, LOC103341762, LOC103341798, LOC103341907, LOC103341969, LOC103341984, LOC103342112, LOC103342151, LOC103342228, LOC103342232, LOC103342247, LOC103342311, LOC103342333, LOC103342596, LOC103342797, LOC103342899, LOC103342933, LOC103343110, LOC103343122,
LOC103343273, LOC103343274, LOC103343353, LOC103343388, LOC103343435, LOC103343537, LOC103343538, LOC103343570, LOC103343574, LOC103343816, LOC103343868, LOC103343942, LOC103343950, LOC103344035, LOC103344036, LOC103344557, LOC103344644, LOC107880104, LOC107880441, LOC107880539, LOC107880672, LOC107880925, LOC107881103, LOC107881156, LOC107881217,
LOC107881239, LOC107881334, LOC107881465, LOC107881578, LOC107881613, LOC107881744, LOC107881745, LOC107881755, LOC107881811, LOC107881829, TRNAA-UGC, TRNAE-CUC, TRNAK-CUU, TRNAM-CAU, TRNAQ-UUG, TRNAR-ACG, TRNAR-CCU

Targets with a motif in a conserved element (571):
LOC103318617 LOC103318709 LOC103318736 LOC103318737 LOC103318762 LOC103318807 LOC103318810 LOC103318851 LOC103318885 LOC103318962 LOC103319000 LOC103319424 LOC103319539 LOC103319557 LOC103319625 LOC103319657 LOC103319682 LOC103319684 LOC103319836 LOC103319844 LOC103319939 LOC103319947 LOC103320014 LOC103320023 LOC103320097
LOC103320104 LOC103320173 LOC103320180 LOC103320254 LOC103320330 LOC103320340 LOC103320378 LOC103320393 LOC103320453 LOC103320506 LOC103320541 LOC103320543 LOC103320558 LOC103320580 LOC103320586 LOC103320632 LOC103320716 LOC103320863 LOC103320864 LOC103320874 LOC103320913 LOC103320914 LOC103320952 LOC103320954 LOC103320989
LOC103321091 LOC103321102 LOC103321104 LOC103321110 LOC103321220 LOC103321264 LOC103321392 LOC103321460 LOC103321517 LOC103321556 LOC103321634 LOC103321645 LOC103321678 LOC103321697 LOC103321720 LOC103321724 LOC103321754 LOC103321788 LOC103321789 LOC103321835 LOC103321849 LOC103321850 LOC103322031 LOC103322046 LOC103322092
LOC103322245 LOC103322256 LOC103322365 LOC103322452 LOC103322620 LOC103322621 LOC103322734 LOC103322908 LOC103322980 LOC103323007 LOC103323121 LOC103323124 LOC103323234 LOC103323262 LOC103323265 LOC103323282 LOC103323386 LOC103323497 LOC103323519 LOC103323564 LOC103323608 LOC103323698 LOC103323739 LOC103323841 LOC103323976
LOC103323984 LOC103323995 LOC103324021 LOC103324074 LOC103324129 LOC103324138 LOC103324140 LOC103324196 LOC103324216 LOC103324218 LOC103324220 LOC103324332 LOC103324363 LOC103324364 LOC103324443 LOC103324519 LOC103324540 LOC103324636 LOC103324657 LOC103324689 LOC103324836 LOC103324892 LOC103324950 LOC103324951 LOC103324953
LOC103324959 LOC103324968 LOC103325014 LOC103325044 LOC103325208 LOC103325221 LOC103325238 LOC103325252 LOC103325307 LOC103325346 LOC103325357 LOC103325424 LOC103325468 LOC103325563 LOC103325774 LOC103325828 LOC103325847 LOC103325910 LOC103325929 LOC103325946 LOC103326056 LOC103326167 LOC103326193 LOC103326196 LOC103326212
LOC103326259 LOC103326283 LOC103326297 LOC103326318 LOC103326349 LOC103326460 LOC103326471 LOC103326525 LOC103326532 LOC103326599 LOC103326626 LOC103326683 LOC103326799 LOC103326804 LOC103326829 LOC103326836 LOC103326879 LOC103326973 LOC103327095 LOC103327114 LOC103327236 LOC103327476 LOC103327611 LOC103327613 LOC103327636
LOC103327642 LOC103327692 LOC103327699 LOC103327700 LOC103327759 LOC103327847 LOC103327908 LOC103327921 LOC103327991 LOC103328034 LOC103328052 LOC103328078 LOC103328125 LOC103328195 LOC103328407 LOC103328460 LOC103328480 LOC103328690 LOC103328701 LOC103328744 LOC103328803 LOC103328905 LOC103328923 LOC103329050 LOC103329109
LOC103329196 LOC103329250 LOC103329276 LOC103329302 LOC103329305 LOC103329329 LOC103329330 LOC103329384 LOC103329393 LOC103329425 LOC103329487 LOC103329618 LOC103329705 LOC103329773 LOC103329779 LOC103329781 LOC103329825 LOC103329870 LOC103329881 LOC103330179 LOC103330181 LOC103330221 LOC103330275 LOC103330293 LOC103330322
LOC103330359 LOC103330388 LOC103330412 LOC103330471 LOC103330509 LOC103330542 LOC103330556 LOC103330570 LOC103330592 LOC103330600 LOC103330621 LOC103330668 LOC103330685 LOC103330823 LOC103330849 LOC103330852 LOC103330854 LOC103330858 LOC103330990 LOC103331068 LOC103331089 LOC103331107 LOC103331205 LOC103331227 LOC103331255
LOC103331341 LOC103331361 LOC103331365 LOC103331392 LOC103331547 LOC103331621 LOC103331653 LOC103331701 LOC103331726 LOC103331728 LOC103331876 LOC103332005 LOC103332111 LOC103332153 LOC103332309 LOC103332313 LOC103332471 LOC103332472 LOC103332496 LOC103332521 LOC103332538 LOC103332596 LOC103332634 LOC103332660 LOC103332674
LOC103332751 LOC103332770 LOC103332794 LOC103332815 LOC103332832 LOC103332839 LOC103332869 LOC103332912 LOC103332978 LOC103333015 LOC103333049 LOC103333051 LOC103333054 LOC103333084 LOC103333114 LOC103333136 LOC103333140 LOC103333166 LOC103333324 LOC103333331 LOC103333335 LOC103333346 LOC103333353 LOC103333361 LOC103333443
LOC103333456 LOC103333466 LOC103333495 LOC103333513 LOC103333514 LOC103333530 LOC103333542 LOC103333570 LOC103333590 LOC103333612 LOC103333641 LOC103333647 LOC103333656 LOC103333665 LOC103333699 LOC103333707 LOC103333711 LOC103333740 LOC103333744 LOC103333771 LOC103333791 LOC103333836 LOC103333964 LOC103333966 LOC103333967
LOC103333976 LOC103333984 LOC103334011 LOC103334040 LOC103334114 LOC103334127 LOC103334247 LOC103334253 LOC103334307 LOC103334326 LOC103334346 LOC103334426 LOC103334483 LOC103334487 LOC103334498 LOC103334514 LOC103334542 LOC103334586 LOC103334587 LOC103334627 LOC103334633 LOC103334685 LOC103334776 LOC103334790 LOC103334802
LOC103334870 LOC103334872 LOC103334920 LOC103334924 LOC103334973 LOC103335080 LOC103335165 LOC103335239 LOC103335251 LOC103335367 LOC103335392 LOC103335522 LOC103335726 LOC103335805 LOC103335924 LOC103335988 LOC103336070 LOC103336084 LOC103336111 LOC103336258 LOC103336310 LOC103336319 LOC103336331 LOC103336429 LOC103336445
LOC103336537 LOC103336578 LOC103336597 LOC103336658 LOC103336784 LOC103336827 LOC103336946 LOC103337224 LOC103337233 LOC103337305 LOC103337364 LOC103337411 LOC103337443 LOC103337475 LOC103337600 LOC103337602 LOC103337667 LOC103337696 LOC103337742 LOC103337770 LOC103337795 LOC103337864 LOC103337877 LOC103337886 LOC103337900
LOC103337931 LOC103337979 LOC103338050 LOC103338276 LOC103338281 LOC103338284 LOC103338294 LOC103338381 LOC103338401 LOC103338421 LOC103338425 LOC103338444 LOC103338470 LOC103338473 LOC103338621 LOC103338686 LOC103338690 LOC103338693 LOC103338697 LOC103338743 LOC103338745 LOC103338772 LOC103338773 LOC103338828 LOC103338833
LOC103338850 LOC103338884 LOC103338886 LOC103338897 LOC103339007 LOC103339079 LOC103339249 LOC103339326 LOC103339369 LOC103339370 LOC103339376 LOC103339433 LOC103339453 LOC103339465 LOC103339511 LOC103339618 LOC103339631 LOC103339657 LOC103339662 LOC103339672 LOC103339698 LOC103339703 LOC103339782 LOC103339785 LOC103339971
LOC103340056 LOC103340087 LOC103340151 LOC103340181 LOC103340220 LOC103340223 LOC103340270 LOC103340271 LOC103340442 LOC103340450 LOC103340524 LOC103340536 LOC103340610 LOC103340633 LOC103340682 LOC103340727 LOC103340843 LOC103340844 LOC103340889 LOC103340895 LOC103340959 LOC103341055 LOC103341108 LOC103341120 LOC103341156
LOC103341165 LOC103341200 LOC103341261 LOC103341265 LOC103341266 LOC103341289 LOC103341297 LOC103341326 LOC103341343 LOC103341368 LOC103341405 LOC103341436 LOC103341442 LOC103341472 LOC103341477 LOC103341533 LOC103341555 LOC103341641 LOC103341763 LOC103341764 LOC103341996 LOC103342041 LOC103342095 LOC103342149 LOC103342168
LOC103342198 LOC103342199 LOC103342221 LOC103342365 LOC103342411 LOC103342420 LOC103342442 LOC103342463 LOC103342495 LOC103342529 LOC103342581 LOC103342606 LOC103342609 LOC103342703 LOC103342833 LOC103342914 LOC103342938 LOC103342978 LOC103343069 LOC103343075 LOC103343173 LOC103343210 LOC103343215 LOC103343278 LOC103343544
LOC103343876 LOC103343933 LOC103343934 LOC103343995 LOC103344038 LOC103344224 LOC103344528 LOC103344541 LOC103344598 LOC103344638 LOC103344676 LOC103344677 LOC103344678 LOC107880078 LOC107880081 LOC107880114 LOC107880121 LOC107880128 LOC107880237 LOC107880243 LOC107880262 LOC107880405 LOC107880480 LOC107880518 LOC107880538
LOC107880547 LOC107880725 LOC107880774 LOC107880962 LOC107880981 LOC107881120 LOC107881222 LOC107881675 LOC107881714 rpoC2 TRNAA-CGC TRNAG-GCC TRNAI-AAU TRNAL-CAA TRNAN-GUU TRNAP-UGG TRNAS-AGA TRNAS-GCU TRNAT-UGU TRNAV-AAC TRNAW-CCA
